Organism: Kribbella pratensis. Proteins placed by automatic annotation (unreviewed entries).

Sub-pathway: L-homocysteine from S-adenosyl-L-homocysteine
Step 1 of 1: adenosylhomocysteinase (EC 3.13.2.1). Genes: ahcY (EV653_3943, A0A4R8C460)
  S-adenosyl-L-homocysteine + H2O = L-homocysteine + adenosine [RHEA:21708]

Pathway: L-homocysteine biosynthesis (amino-acid biosynthesis) in Kribbella pratensis.
